EMBL GEMs Treponema primitia ZAS 1: Reactions with no subsystem
Organism: Treponema primitia ZAS 1
19 reactions and 22 genes.

1. LL-diaminopimelate aminotransferase (DAPNH4T), EC 2.6.1.83
   LL-2,6-Diaminoheptanedioate + 2-Oxoglutarate → L-Glutamate + H+ + H2O + 2,3,4,5-Tetrahydrodipicolinate  (cytosol)
   Genes: WP_010253768.1

2. Biomass reaction (Growth)
   0.000215957 10-Formyltetrahydrofolate + 0.497466 L-Alanine + 0.000215957 S-Adenosyl-L-methionine + 0.286451 L-Arginine + 0.233442 L-Asparagine + 0.233442 L-Aspartate + 52.4155 ATP + 0.00504062 Calcium + 0.00504062 Chloride + 0.000557809 CoA + 9.68419e-05 Co2+ + 0.129292 CTP + 0.000686609 Cu2+ + 0.0886878 L-Cysteine + 0.0253397 DATP + 0.0261638 DCTP + 0.0261638 DGTP + 0.0253397 DTTP + 0.000215957 FAD + 0.00650293 Fe2+ + 0.00756142 Fe3+ + 0.254849 L-Glutamine + 0.254849 L-Glutamate + 0.59329 Glycine + 0.208303 GTP + 47.0666 H2O + 0.0917461 L-Histidine + 0.281354 L-Isoleucine + 0.189029 Potassium + 0.436303 L-Leucine + 0.332324 L-Lysine + 0.148832 L-Methionine + 0.00840103 Magnesium + 0.000215957 5,10-Methylenetetrahydrofolate + 0.000669178 Mn2+ + 9.68419e-05 Menaquinol 8 + 0.00177318 NAD+ + 0.000432883 NADP+ + 0.179414 L-Phenylalanine + 0.214074 L-Proline + 0.000215957 Pyridoxal 5'-phosphate + 0.000215957 Riboflavin + 0.208977 L-Serine + 0.004201 Sulfate + 0.000215957 5,6,7,8-Tetrahydrofolate + 0.000215957 Thiamine diphosphate + 0.245675 L-Threonine + 0.0550478 L-Tryptophan + 0.133541 L-Tyrosine + 0.0968419 Undecaprenyl-diphospho-N-acetylmuramoyl-(N-acetylglucosamine)-L-ala-D-glu-meso-2,6-diaminopimeloyl-D-ala-D-ala + 0.139553 UTP + 0.409798 L-Valine + 0.000330231 Zinc → 52.2462 ADP + 52.2462 H+ + 52.242 Phosphate + 0.749462 Diphosphate  (cytosol)

3. Glutathione peroxidase (GTHPe_1)
   Oxidized glutathione + 2 H2O ⇌ 2 Reduced glutathione + Hydrogen peroxide  (extracellular space)
   Genes: WP_010263816.1

4. Acetohydroxy acid isomeroreductase (KARA1i), EC 1.1.1.86
   (S)-2-Acetolactate + H+ + NADPH → (R)-2,3-Dihydroxy-3-methylbutanoate + NADP+  (cytosol)
   Genes: WP_010257983.1

5. Nicotinate phosphoribosyltransferase (NCTPPRT)
   Nicotinate D-ribonucleotide + Diphosphate ⇌ H+ + Nicotinate + 5-Phospho-alpha-D-ribose 1-diphosphate  (cytosol)
   Genes: WP_010256225.1

6. OP4ENH3, EC 4.2.1.80
   H2O + 2-Oxopent-4-enoate → 4-Hydroxy-2-oxopentanoate  (cytosol)
   Genes: WP_010260252.1

7. HOPNTAL3, EC 4.1.3.39
   4-Hydroxy-2-oxopentanoate → Acetaldehyde + Pyruvate  (cytosol)
   Genes: WP_010260247.1

8. L-alanine dehydrogenase (ALAD_syn), EC 1.4.1.1
   H+ + NADH + Ammonium + Pyruvate → L-Alanine + H2O + NAD+  (cytosol)
   Genes: WP_010257622.1

9. Phosphoglycerate kinase (PGK_1)
   3-Phospho-D-glyceroyl phosphate + ADP ⇌ 3-Phospho-D-glycerate + ATP  (cytosol)
   Genes: WP_010258379.1

10. Phosphoglycerate mutase (PGM_1), EC 5.4.2.12
   3-Phospho-D-glycerate ⇌ D-Glycerate 2-phosphate  (cytosol)
   Genes: WP_010263631.1

11. SCYSSL (SCYSSL_1)
   2 Reduced glutathione + S-Sulfo-L-cysteine ⇌ L-Cysteine + Oxidized glutathione + H+ + Sulfite  (cytosol)

12. Cysteine lyase (nadph) (CYSLY3)
   L-Cysteine + H+ + NADPH → L-Alanine + Hydrogen sulfide + NADP+  (cytosol)
   Genes: WP_010256515.1

13. Xylose isomerase (XYLI2i), EC 5.3.1.5
   D-Fructose → D-Glucose  (cytosol)
   Genes: WP_010255892.1

14. Carbon monoxide dehydrogenase / acetyl-CoA synthase 2 (CODH4_1)
   H2O + Carbon monoxide + Ferredoxin (oxidized form 4:2) → CO2 + 2 H+ + Ferredoxin (reduced form 4:2)  (cytosol)
   Genes: WP_010256006.1 and WP_010256008.1 and WP_010256010.1

15. Ferredoxin : nadp reductase (FRNDPR2r_1)
   H+ + NADH + 2 NADP+ + Ferredoxin (reduced form 4:2) → NAD+ + 2 NADPH + Ferredoxin (oxidized form 4:2)  (cytosol)
   Genes: WP_010257182.1

16. Nitrogenase (NIT1b_1)
   16 ATP + 16 H2O + 4 Ferredoxin (reduced form 4:2) + Nitrogen → 16 ADP + 6 H+ + H2 + 2 Ammonium + 16 Phosphate + 4 Ferredoxin (oxidized form 4:2)  (cytosol)
   Genes: (WP_010256260.1 and WP_010256265.1 and WP_010256281.1) or (WP_010256260.1 and WP_010256265.1 and WP_010260142.1) or (WP_010256260.1 and WP_010256281.1 and WP_010260131.1) or (WP_010256260.1 and WP_010260131.1 and WP_010260142.1) or (WP_010256265.1 and WP_010256281.1 and WP_010260134.1) or (WP_010256265.1 and WP_010260134.1 and WP_010260142.1) or (WP_010256281.1 and WP_010260131.1 and WP_010260134.1) or (WP_010260131.1 and WP_010260134.1 and WP_010260142.1)

17. Cystathionine g lyase (CYSTGL_1)
   H2O + L Cystathionine → 2-Oxobutanoate + L-Cysteine + Ammonium  (cytosol)
   Genes: WP_010262565.1

18. Cystathionine b lyase (CYSTL_1)
   H2O + L Cystathionine → L-Homocysteine + Ammonium + Pyruvate  (cytosol)
   Genes: WP_010262565.1

19. Cystathionine b synthase (CYSTS_2)
   L-Homocysteine + L-Serine → H2O + L Cystathionine  (cytosol)